One subsystem of EMBL GEMs Corynebacterium lipophiloflavum DSM 44291, a genome-scale metabolic model of Corynebacterium lipophiloflavum DSM 44291: 6 reactions and 8 genes.
The model file names no subsystems; reactions are grouped by the subsystem or pathway that their identifiers have in BiGG, VMH, KEGG or MetaCyc, so a group may be only a fragment of its pathway.

reaction | equation | compartment | EC | gene rule | PMID
Alanine racemase | L-Alanine ⇌ D-Alanine | cytosol | 5.1.1.1 | WP_040422387.1 | -
L-asparaginase | L-Asparagine + H2O → L-Aspartate + Ammonium | cytosol | 3.5.1.38 | WP_006839964.1 | -
Asparagine synthase (glutamine-hydrolysing) | L-Aspartate + ATP + L-Glutamine + H2O → AMP + L-Asparagine + L-Glutamate + H+ + Diphosphate | cytosol | 6.3.5.4 | WP_006839920.1 | -
Aspartate transaminase | 2-Oxoglutarate + L-Aspartate ⇌ L-Glutamate + Oxaloacetate | cytosol | 2.6.1.1 | WP_006839184.1 or WP_006840324.1 or WP_006840480.1 or WP_006840711.1 | -
E L-alanine-alpha-keto acid aminotransferase | L-Alanine + Oxaloacetate ⇌ L-Aspartate + Pyruvate | cytosol | 2.6.1.12 | WP_006839184.1 | -
L-aspartase | L-Aspartate → Fumarate + Ammonium | cytosol | 4.3.1.1 | WP_006840318.1 | -

Genes: WP_040422387.1, WP_006839964.1, WP_006839920.1, WP_006840318.1, WP_006839184.1, WP_006840324.1, WP_006840480.1, WP_006840711.1

Subsystem: Alanine and Aspartate Metabolism